Organism: Oryza alta
Source: MapMan bin assignment (PLAZA 5.0)

Genes assigned to this bin (2):
- GWHGAZTO007541
- GWHGAZTO060196

MapMan bin: Photosynthesis > calvin cycle > ribulose-1,5-bisphosphat carboxylase/oxygenase (RuBisCo) activity > RuBisCo regulation > rbcL-mRNA stability factor (MRL1)
Identifier: 1.2.1.3.5
Parent bin: Photosynthesis > calvin cycle > ribulose-1,5-bisphosphat carboxylase/oxygenase (RuBisCo) activity > RuBisCo regulation
